Cell cycle organisation > mitosis and meiosis > sister chromatid separation > cohesin dissociation > separase (ESP1)
Zea mays, MapMan bin assignment (PLAZA 5.0)

Identifier: 13.3.4.4.3
Parent bin: Cell cycle organisation > mitosis and meiosis > sister chromatid separation > cohesin dissociation

Genes assigned to this bin (1):
- LOC103654220 (separase)
